Gut microbiome atlas model msp_1389: Fructose and mannose metabolism
Organism: unclassified Anaeroplasmataceae (metagenomic species pangenome msp_1389)
6 reactions.
The model file names no subsystems; reactions are grouped by the subsystem or pathway that their identifiers have in BiGG, VMH, KEGG or MetaCyc, so a group may be only a fragment of its pathway.

- L-Fuculose1-phosphate <=> Glycerone-phosphate + L-Lactaldehyde in the cytosol. L-Fuculose-1-phosphate lactaldehyde-lyase (EC 4.1.2.17), no gene assigned.
- L-Rhamnulose 1-phosphate <=> Glycerone-phosphate + L-Lactaldehyde in the cytosol. L-Rhamnulose-1-phosphate lactaldehyde-lyase (EC 4.1.2.19), no gene assigned.
- L-Rhamnose <=> L-Rhamnulose in the cytosol. L-Rhamnose ketol-isomerase (EC 5.3.1.14), no gene assigned.
- ATP + L-Rhamnulose <=> ADP + L-Rhamnulose 1-phosphate in the cytosol. ATP:L-rhamnulose 1-phosphotransferase (EC 2.7.1.5), no gene assigned.
- D-fructose-1-phosphate => Glycerone-phosphate + D-Glyceraldehyde in the cytosol. D-Fructose 1-phosphate D-glyceraldehyde-3-phosphate-lyase (EC 4.1.2.13), no gene assigned.
- NAD + Sorbitol 6-phosphate <=> NADH + H+ + D-fructose-6-phosphate in the cytosol. D-sorbitol-6-phosphate:NAD 2-oxidoreductase (EC 1.1.1.140), no gene assigned.